Pentose phosphate pathway - Cuculus canorus (common cuckoo)
KEGG pathway cuca00030
Organism: Cuculus canorus (common cuckoo) (Eukaryotes > Animals > Birds > other Neoaves)
The steps and any description are KEGG's general ones. This genome's genes are matched to them by orthology.
Only part of this genome's gene assignments is listed here.
Class: Metabolism > Carbohydrate metabolism

Pentose phosphate pathway (Pentose phosphate cycle) (module M00004, complete in this genome)
Step 1: beta-D-Glucose 6-phosphate => D-Glucono-1,5-lactone 6-phosphate. beta-D-Glucose 6-phosphate + NADP+ <=> D-Glucono-1,5-lactone 6-phosphate + NADPH + H+ (R02736, EC 1.1.1.363, 1.1.1.49). Catalysed by glucose-6-phosphate 1-dehydrogenase: G6PD (128849734); hexose-6-phosphate dehydrogenase: H6PD (104055577). Alternatively: beta-D-Glucose 6-phosphate + NAD+ <=> D-Glucono-1,5-lactone 6-phosphate + NADH + H+ (R10907, EC 1.1.1.363). Catalysed by glucose-6-phosphate 1-dehydrogenase: G6PD.
Step 2: D-Glucono-1,5-lactone 6-phosphate => 6-Phospho-D-gluconate. D-Glucono-1,5-lactone 6-phosphate + H2O <=> 6-Phospho-D-gluconate (R02035, EC 3.1.1.31). Catalysed by hexose-6-phosphate dehydrogenase: H6PD.
Step 3: 6-Phospho-D-gluconate => D-Ribulose 5-phosphate. 6-Phospho-D-gluconate + NADP+ <=> D-Ribulose 5-phosphate + CO2 + NADPH + H+ (R01528, EC 1.1.1.44). Catalysed by 6-phosphogluconate dehydrogenase: PGD (104060542). Alternatively: 6-Phospho-D-gluconate + NAD+ <=> D-Ribulose 5-phosphate + CO2 + NADH + H+ (R10221, EC 1.1.1.343). Catalysed by 6-phosphogluconate dehydrogenase: PGD.
Step 4: D-Ribulose 5-phosphate <=> D-Xylulose 5-phosphate (R01529, EC 5.1.3.1). Catalysed by ribulose-phosphate 3-epimerase: RPE (104064580).
Step 5: From the product of step 3: D-Ribulose 5-phosphate <=> D-Ribose 5-phosphate. D-Ribose 5-phosphate <=> D-Ribulose 5-phosphate (R01056, EC 5.3.1.6). Catalysed by ribose 5-phosphate isomerase A: RPIA (104054938).
Step 6: D-Ribose 5-phosphate + D-Xylulose 5-phosphate <=> Sedoheptulose 7-phosphate + D-Glyceraldehyde 3-phosphate. Sedoheptulose 7-phosphate + D-Glyceraldehyde 3-phosphate <=> D-Ribose 5-phosphate + D-Xylulose 5-phosphate (R01641, EC 2.2.1.1). Catalysed by transketolase: TKT (104066715).
Step 7: Sedoheptulose 7-phosphate + D-Glyceraldehyde 3-phosphate <=> D-Erythrose 4-phosphate + D-Fructose 6-phosphate (R08575, EC 2.2.1.2). Catalysed by transaldolase: TALDO1 (104064428).
Step 8: D-Erythrose 4-phosphate + D-Xylulose 5-phosphate <=> D-Fructose 6-phosphate + D-Glyceraldehyde 3-phosphate. D-Fructose 6-phosphate + D-Glyceraldehyde 3-phosphate <=> D-Erythrose 4-phosphate + D-Xylulose 5-phosphate (R01067, EC 2.2.1.1). Catalysed by transketolase: TKT.
Step 9: D-Fructose 6-phosphate <=> alpha-D-Glucose 6-phosphate. alpha-D-Glucose 6-phosphate <=> D-Fructose 6-phosphate (R13199, EC 5.3.1.9). Catalysed by glucose-6-phosphate isomerase: GPI (104065463).
Step 10: alpha-D-Glucose 6-phosphate <=> beta-D-Glucose 6-phosphate (R02739, EC 5.3.1.9). Catalysed by glucose-6-phosphate isomerase: GPI.

Further reactions
- D-Fructose 6-phosphate => D-Fructose 1,6-bisphosphate. ATP + D-Fructose 6-phosphate <=> ADP + D-Fructose 1,6-bisphosphate (R00756, EC 2.7.1.11). Catalysed by 6-phosphofructokinase 1: PFKM (104055635), PFKP (104057004), PFKL (104067419).
- D-Fructose 1,6-bisphosphate <=> D-Glyceraldehyde 3-phosphate. D-Fructose 1,6-bisphosphate <=> Glycerone phosphate + D-Glyceraldehyde 3-phosphate (R01068, EC 4.1.2.13). Catalysed by fructose-bisphosphate aldolase, class I: ALDOC (104058649), ALDOA (104065026), ALDOB (104065710).
- D-Ribose 5-phosphate <=> 5-Phospho-alpha-D-ribose 1-diphosphate. ATP + D-Ribose 5-phosphate <=> AMP + 5-Phospho-alpha-D-ribose 1-diphosphate (R01049, EC 2.7.6.1). Catalysed by ribose-phosphate pyrophosphokinase: PRPS2 (104054890), PRPS1 (104069023).
- D-Fructose 1,6-bisphosphate => D-Fructose 6-phosphate. D-Fructose 1,6-bisphosphate + H2O <=> D-Fructose 6-phosphate + Orthophosphate (R00762, EC 3.1.3.11). Catalysed by fructose-1,6-bisphosphatase I: 104059906, 104059936.
- alpha-D-Glucose 6-phosphate <=> beta-D-Fructose 6-phosphate (R02740, EC 5.3.1.9). Catalysed by glucose-6-phosphate isomerase: GPI.
- D-Gluconic acid => 6-Phospho-D-gluconate. ATP + D-Gluconic acid <=> ADP + 6-Phospho-D-gluconate (R01737, EC 2.7.1.12). Catalysed by gluconokinase: IDNK (104059919).
- D-Glycerate => 2-Phospho-D-glycerate. D-Glycerate + ATP <=> 2-Phospho-D-glycerate + ADP (R08572, EC 2.7.1.165). Catalysed by glycerate 2-kinase: GLYCTK (104066739).
- D-Glucono-1,5-lactone => D-Gluconic acid. D-Glucono-1,5-lactone + H2O <=> D-Gluconic acid (R01519, EC 3.1.1.17). Catalysed by gluconolactonase: RGN (104063714), 104063715.
- D-Ribose <=> D-Ribose 5-phosphate. ATP + D-Ribose <=> ADP + D-Ribose 5-phosphate (R01051, EC 2.7.1.15). Catalysed by ribokinase: RBKS (104062233).
- alpha-D-Ribose 1-phosphate <=> D-Ribose 5-phosphate (R01057, EC 5.4.2.2, 5.4.2.7). Catalysed by phosphoglucomutase: PGM1 (104066557); phosphoglucomutase / phosphopentomutase: PGM2 (104064270).
- Sedoheptulose => Sedoheptulose 7-phosphate. ATP + Sedoheptulose <=> ADP + Sedoheptulose 7-phosphate (R01844, EC 2.7.1.14). Catalysed by sedoheptulokinase: SHPK (104057153).
- 2-Deoxy-D-ribose 1-phosphate <=> 2-Deoxy-D-ribose 5-phosphate (R02749, EC 5.4.2.7). Catalysed by phosphoglucomutase / phosphopentomutase: PGM2.
- 2-Deoxy-D-ribose 5-phosphate <=> D-Glyceraldehyde 3-phosphate. 2-Deoxy-D-ribose 5-phosphate <=> D-Glyceraldehyde 3-phosphate + Acetaldehyde (R01066, EC 4.1.2.4). Catalysed by deoxyribose-phosphate aldolase: DERA (104067844).
- Deoxyribose <=> 2-Deoxy-D-ribose 5-phosphate. 2-Deoxy-D-ribose 5-phosphate + ADP <=> Deoxyribose + ATP (R02750, EC 2.7.1.15). Catalysed by ribokinase: RBKS.

Modules complete in this genome
- Pentose phosphate pathway (Pentose phosphate cycle) (M00004)
- PRPP biosynthesis, ribose-5P => PRPP (M00005)
- Pentose phosphate pathway, oxidative phase, glucose-6P => ribulose-5P (M00006)
- Pentose phosphate pathway, non-oxidative phase, fructose-6P => ribose-5P (M00007)
